cyanide degradation

Organism: Kalanchoe laxiflora
Source: KlaxifloraCyc enzyme list, placed on PMN pathways by enzyme name (computationally predicted pathway/genome database)

Steps:
1. L-cysteine + hydrogen cyanide => hydrogen sulfide + 3-cyano-L-alanine + H+ (EC 4.4.1.9; L-3-CYANOALANINE-SYNTHASE-RXN)
   enzyme: beta-cyanoalanine synthase, encoded by Kalax.0197s0015, Kalax.0146s0044

Genes (2): Kalax.0197s0015, Kalax.0146s0044

Identifier: P401-PWY
Pathway class: Degradation/Utilization/Assimilation - Other
Linked pathways: 3-cyano-L-alanine -> cyanide detoxification I; hydrogen cyanide -> ethylene biosynthesis I (plants)
Evidence in the reference record: experimental
References: PMID 10889265, 16593463, 5784950

Summary (from the reference record of this pathway):
General background: Cyanide is a byproduct of the biosynthesis of the plant hormone ethylene. The oxidation of the immediate precursor of ethylene, i.e. 1-aminocyclopropane-1-carboxylic acid produces cyanide which is converted to β-cyanoalanine [PMID 16593463] which is channeled towards asparagine biosynthesis (see cyanide detoxification I). β-cyanoalanine has also been found to be an effective defense molecule against a variety of predators [PMID 5784950]. About the pathway: Because of the catalytic activity of β-cyanoalanine synthase cyanide does not accumulate in plants but is metabolized and directed towards the formation of L-asparagine. The enzyme catalyzing the formation of the non-protein amino acid beta-cyanoalanine from cysteine and cyanide, i.e. β-cyanoalanine synthase has been partially purified and characterized in spinach and <Arabidopsis thaliana [PMID 10889265].
